Alpha-ribazole biosynthesis in Parabacteroides gordonii MS-1 = DSM 23371

Class: Nucleoside biosynthesis. Proteins placed by automatic annotation (unreviewed entries).

Sub-pathway: alpha-ribazole from 5,6-dimethylbenzimidazole
Step 1 of 2: nicotinate-nucleotide--dimethylbenzimidazole phosphoribosyltransferase (EC 2.4.2.21). Genes: cobT (HMPREF1536_00965, A0A0F5JNM0)
  5,6-dimethylbenzimidazole + nicotinate beta-D-ribonucleotide = alpha-ribazole 5'-phosphate + nicotinate + H(+) [RHEA:11196]
